MapMan bin: RNA processing > RNA surveillance > exosome complex > associated co-factor activities > Nuclear Exosome Targeting (NEXT) activation complex > component RBM7
Species: Ananas comosus
Database: MapMan bin assignment (PLAZA 5.0)
Identifier: 16.4.1.2.3.2
Parent bin: RNA processing > RNA surveillance > exosome complex > associated co-factor activities > Nuclear Exosome Targeting (NEXT) activation complex

Genes assigned to this bin (1):
- Aco011267
